superpathway of choline biosynthesis

Organism: Eutrema salsugineum
Source: EsalsugineumCyc enzyme list, placed on PMN pathways by enzyme name (computationally predicted pathway/genome database)

Identifier: PWY-4762
Pathway class: Fatty Acid and Lipid Biosynthesis
Sub-pathways: choline biosynthesis III; choline biosynthesis I
Evidence in the reference record: curator inference

Summary (from the reference record of this pathway):
Summary from MetaCyc: Choline is a fundamental metabolite in plants because of its contribution to the synthesis of the membrane phospholipid phosphatidylcholine, which accounts for 40 to 60% of lipids in non-plastid plant membranes [PMID 12215503]. Choline is also a precursor for the formation of glycine betaine (glycine betaine biosynthesis III (plants)) in certain plants such as spinach, where this osmoprotectant is accumulated and confers also tolerance to salinity, drought, and other environmental stresses. In addition choline has been recognized as an essential nutrient for humans [PMID 11481443]. The choline biosynthetic pathway enables plants to decouple choline synthesis from lipid metabolism (Kennedy pathway - triacylglycerol biosynthesis) and provides them with the metabolic flexibility to adapt to environmental conditions where large and variable amounts of choline are beneficial for survival [PMID 11461929]. The first step in choline biosynthesis is the direct decarboxylation of serine to ethanolamine [PMID 11461929], which is catalyzed by a serine decarboxylase unique to plants [PMID 14634155]. Ethanolamine is widely recognized as the entrance compound to choline biosynthesis. The synthesis of choline from ethanolamine may take place at three parallel pathways, where three consecutive N-methylation steps are carried out either on free-bases, phospho-bases [PMID 10799484], phosphatidyl-bases [PMID 11481443] or a mixture of the latter. The biosynthesis of choline appears to be regulated by a feedback response of phosphocholine inhibiting its own synthesis by decreasing N-methyltransferase (PEAMT) activities involved in the pathway [PMID 10799484]. The activity of PEAMT was considerably increased when plants were exposed to salt stress [PMID 10799484] [PMID 12232019], which is consistent with the high demand for choline as osmoprotectant precursor in such plants. The release of choline from the different pathway levels is species-specific. Phosphocholine can either be directly dephosphorylated to release choline as observed in spinach [PMID 12232019] or incorporated into phosphatidylcholine with the subsequent release of choline, as in tobacco [PMID 10806254].

Reactions in order:
[choline biosynthesis I]
1. H+ + L-serine => ethanolamine + CO2 (EC 4.1.1; RXN-5641)
   no enzyme is linked to this step in the database
2. ethanolamine + ATP => H+ + O-phosphoethanolamine + ADP (EC 2.7.1.82; ETHANOLAMINE-KINASE-RXN)
   enzyme: ethanolamine kinase, encoded by THHALV10018799M.G, THHALV10018814M.G, THHALV10029409M.G, THHALV10008064M.G, THHALV10002015M.G, THHALV10019586M.G
3. S-adenosyl-L-methionine + O-phosphoethanolamine => H+ + S-adenosyl-L-homocysteine + N-methylethanolamine phosphate (EC 2.1.1.103; 2.1.1.103-RXN)
   enzyme: phosphoethanolamine N-methyltransferase, encoded by THHALV10020595M.G, THHALV10013004M.G, THHALV10012860M.G, THHALV10012068M.G, THHALV10011451M.G, THHALV10016330M.G, THHALV10007078M.G, THHALV10018431M.G
4. S-adenosyl-L-methionine + N-methylethanolamine phosphate => H+ + N-dimethylethanolamine phosphate + S-adenosyl-L-homocysteine (EC 2.1.1.103; RXN-5642)
   no enzyme is linked to this step in the database
5. S-adenosyl-L-methionine + N-dimethylethanolamine phosphate => H+ + phosphocholine + S-adenosyl-L-homocysteine (EC 2.1.1.103; RXN-5643)
   no enzyme is linked to this step in the database
6. phosphocholine + H2O => choline + phosphate (EC 3.1.3.75; RXN-5647; location: periplasm (sensu Gram-negative Bacteria))
   enzyme: phosphocholine phosphatase, encoded by THHALV10008386M.G
[choline biosynthesis III]
7. H+ + phosphocholine + CTP => CDP-choline + diphosphate (EC 2.7.7.15; 2.7.7.15-RXN)
   enzyme: CTP:phosphocholine cytidylyltransferase, encoded by THHALV10008150M.G, THHALV10026062M.G, THHALV10016914M.G
8. a 1,2-diacyl-sn-glycerol + CDP-choline => a phosphatidylcholine + CMP + H+ (EC 2.7.8.2; RXN-5781)
   enzyme: diacylglycerol cholinephosphotransferase, encoded by THHALV10007875M.G, THHALV10004378M.G, THHALV10012060M.G
9. a phosphatidylcholine + H2O => a phosphatidate + choline + H+ (EC 3.1.4.4; PHOSCHOL-RXN)
   enzyme: phosphatidylcholine cholineesterase, encoded by THHALV10020083M.G, THHALV10019948M.G, THHALV10006647M.G, THHALV10029240M.G, THHALV10028422M.G, THHALV10028438M.G, THHALV10019963M.G, THHALV10024382M.G, THHALV10003665M.G, THHALV10003659M.G, THHALV10011259M.G, THHALV10011246M.G, THHALV10004366M.G
[choline biosynthesis II]
10. S-adenosyl-L-methionine + ethanolamine => H+ + N-monomethylethanolamine + S-adenosyl-L-homocysteine (EC 2.1.1; RXN-5761)
11. S-adenosyl-L-methionine + N-monomethylethanolamine => H+ + N-dimethylethanolamine + S-adenosyl-L-homocysteine (EC 2.1.1; RXN-5762)
12. S-adenosyl-L-methionine + N-dimethylethanolamine => H+ + choline + S-adenosyl-L-homocysteine (EC 2.1.1; RXN-5763)

Genes (34): THHALV10018799M.G, THHALV10018814M.G, THHALV10029409M.G, THHALV10008064M.G, THHALV10002015M.G, THHALV10019586M.G, THHALV10020595M.G, THHALV10013004M.G, THHALV10012860M.G, THHALV10012068M.G, THHALV10011451M.G, THHALV10016330M.G, THHALV10007078M.G, THHALV10018431M.G, THHALV10008386M.G, THHALV10008150M.G, THHALV10026062M.G, THHALV10016914M.G, THHALV10007875M.G, THHALV10004378M.G, THHALV10012060M.G, THHALV10020083M.G, THHALV10019948M.G, THHALV10006647M.G, THHALV10029240M.G, THHALV10028422M.G, THHALV10028438M.G, THHALV10019963M.G, THHALV10024382M.G, THHALV10003665M.G, THHALV10003659M.G, THHALV10011259M.G, THHALV10011246M.G, THHALV10004366M.G
